# Cysteine and methionine metabolism - Syntrophotalea acetylenivorans
KEGG pathway pef00270
Organism: Syntrophotalea acetylenivorans (Prokaryotes > Bacteria > Thermodesulfobacteriota > Syntrophotalea)
Derived from the reference map by orthology, which does not show that the pathway is active here.
Class: Metabolism > Amino acid metabolism

## Methionine biosynthesis, aspartate => homoserine => methionine (module M00017, complete in this genome)
1) L-Aspartate => 4-Phospho-L-aspartate. ATP + L-Aspartate <=> ADP + 4-Phospho-L-aspartate (R00480, EC 2.7.2.4). Catalysed by aspartate kinase: A7E78_06005.
2) 4-Phospho-L-aspartate => L-Aspartate 4-semialdehyde. L-Aspartate 4-semialdehyde + Orthophosphate + NADP+ <=> 4-Phospho-L-aspartate + NADPH + H+ (R02291, EC 1.2.1.11). Catalysed by aspartate-semialdehyde dehydrogenase: A7E78_04870.
3) L-Aspartate 4-semialdehyde <=> L-Homoserine. L-Homoserine + NAD+ <=> L-Aspartate 4-semialdehyde + NADH + H+ (R01773, EC 1.1.1.3). Catalysed by homoserine dehydrogenase: A7E78_01900. Alternatively: L-Homoserine + NADP+ <=> L-Aspartate 4-semialdehyde + NADPH + H+ (R01775, EC 1.1.1.3). Catalysed by homoserine dehydrogenase: A7E78_01900.
4) L-Homoserine <=> O-Succinyl-L-homoserine. Succinyl-CoA + L-Homoserine <=> CoA + O-Succinyl-L-homoserine (R01777, EC 2.3.1.46). Catalysed by homoserine O-acetyltransferase/O-succinyltransferase: A7E78_08300.
5) O-Succinyl-L-homoserine => L-Cystathionine. O-Succinyl-L-homoserine + L-Cysteine <=> L-Cystathionine + Succinate (R03260, EC 2.5.1.48). Catalysed by cystathionine gamma-synthase: A7E78_04495.
6) From the product of step 3: L-Homoserine => O-Phospho-L-homoserine. Reaction R01771. No gene is listed for this step.
7) O-Phospho-L-homoserine => L-Cystathionine. Reaction R13363. No gene is listed for this step.
8) L-Cystathionine => L-Homocysteine. L-Cystathionine + H2O <=> L-Homocysteine + Ammonia + Pyruvate (R01286, EC 4.4.1.13). Catalysed by cysteine-S-conjugate beta-lyase: A7E78_04490; cysteine-S-conjugate beta-lyase: A7E78_12245.
9) L-Homocysteine => L-Methionine. 5-Methyltetrahydrofolate + L-Homocysteine <=> Tetrahydrofolate + L-Methionine (R00946, EC 2.1.1.13). Catalysed by 5-methyltetrahydrofolate--homocysteine methyltransferase: A7E78_00045, A7E78_11135; methionine synthase / methylenetetrahydrofolate reductase (NADH): A7E78_10905.

## Cysteine biosynthesis, serine => cysteine (module M00021, complete in this genome)
1) L-Serine <=> O-Acetyl-L-serine. L-Serine + Acetyl-CoA <=> O-Acetyl-L-serine + CoA (R00586, EC 2.3.1.30). Catalysed by serine O-acetyltransferase: A7E78_04150.
2) O-Acetyl-L-serine + Hydrogen sulfide => L-Cysteine. O-Acetyl-L-serine + Hydrogen sulfide <=> L-Cysteine + Acetate (R00897, EC 2.5.1.47). Catalysed by cysteine synthase: A7E78_13750, A7E78_04420, A7E78_03600.

## Methionine degradation (module M00035, partly present)
1) L-Methionine => S-Adenosyl-L-methionine. Orthophosphate + Diphosphate + S-Adenosyl-L-methionine <=> ATP + L-Methionine + H2O (R00177, EC 2.5.1.6). Catalysed by S-adenosylmethionine synthetase: A7E78_01300.
2) S-Adenosyl-L-methionine => S-Adenosyl-L-homocysteine. Reaction R04858. No gene is listed for this step.
3) S-Adenosyl-L-homocysteine => L-Homocysteine. S-Adenosyl-L-homocysteine + H2O <=> Adenosine + L-Homocysteine (R00192, EC 3.13.2.1). Catalysed by adenosylhomocysteinase: A7E78_01320.
4) L-Serine + L-Homocysteine => L-Cystathionine. Reaction R01290. No gene is listed for this step.

## Further reactions
* 5'-Methylthioadenosine => S-Methyl-5-thio-D-ribose 1-phosphate. 5'-Methylthioadenosine + Orthophosphate <=> Adenine + S-Methyl-5-thio-D-ribose 1-phosphate (R01402, EC 2.4.2.28). Catalysed by 5'-methylthioadenosine phosphorylase: A7E78_00590; purine-nucleoside/S-methyl-5'-thioadenosine phosphorylase / adenosine deaminase: A7E78_12370.
* S-Methyl-5-thio-D-ribose 1-phosphate <=> S-Methyl-5-thio-D-ribulose 1-phosphate (R04420, EC 5.3.1.23). Catalysed by methylthioribose-1-phosphate isomerase: A7E78_14285.
* Methanethiol => L-Methionine. O-Acetyl-L-homoserine + Methanethiol <=> L-Methionine + Acetate (R00651, EC 2.5.1.49). Catalysed by O-acetylhomoserine (thiol)-lyase: A7E78_01910, A7E78_03605.
* L-Homoserine => O-Acetyl-L-homoserine. Acetyl-CoA + L-Homoserine <=> CoA + O-Acetyl-L-homoserine (R01776, EC 2.3.1.31). Catalysed by homoserine O-acetyltransferase/O-succinyltransferase: A7E78_08300.
* O-Acetyl-L-homoserine => L-Homocysteine. O-Acetyl-L-homoserine + Hydrogen sulfide <=> L-Homocysteine + Acetate (R01287, EC 2.5.1.49). Catalysed by O-acetylhomoserine (thiol)-lyase: A7E78_01910, A7E78_03605.
* O-Acetyl-L-homoserine => L-Homocysteine. O-Acetyl-L-homoserine + Thiosulfate + Thioredoxin + H+ <=> L-Homocysteine + Sulfite + Thioredoxin disulfide + Acetate (R02026). Catalysed by cystathionine gamma-synthase: A7E78_04495; O-acetylhomoserine (thiol)-lyase: A7E78_01910, A7E78_03605.
* O-Acetyl-L-homoserine => L-Cystathionine. O-Acetyl-L-homoserine + L-Cysteine <=> L-Cystathionine + Acetate (R03217, EC 2.5.1.48). Catalysed by cystathionine gamma-synthase: A7E78_04495.
* O-Succinyl-L-homoserine => 2-Oxobutanoate. O-Succinyl-L-homoserine + H2O <=> 2-Oxobutanoate + Succinate + Ammonia (R00999, EC 2.5.1.48). Catalysed by cystathionine gamma-synthase: A7E78_04495.
* 2-Oxobutanoate <=> (S)-2-Aminobutanoate. (S)-2-Aminobutanoate + 2-Oxoglutarate <=> 2-Oxobutanoate + L-Glutamate (R10991, EC 2.6.1.42). Catalysed by branched-chain amino acid aminotransferase: A7E78_06440, A7E78_08090.
* (S)-2-Aminobutanoate => gamma-L-Glutamyl-L-2-aminobutyrate. ATP + L-Glutamate + (S)-2-Aminobutanoate <=> ADP + Orthophosphate + gamma-L-Glutamyl-L-2-aminobutyrate (R10993, EC 6.3.2.2). Catalysed by glutamate---cysteine ligase: A7E78_10385.
* O-Succinyl-L-homoserine => L-Homocysteine. O-Succinyl-L-homoserine + Hydrogen sulfide <=> L-Homocysteine + Succinate (R01288, EC 2.5.1.48). Catalysed by cystathionine gamma-synthase: A7E78_04495.
* L-Cysteine <=> Pyruvate. L-Cysteine + H2O <=> Hydrogen sulfide + Pyruvate + Ammonia (R00782, EC 4.4.1.13). Catalysed by cysteine-S-conjugate beta-lyase: A7E78_04490; cysteine-S-conjugate beta-lyase: A7E78_12245.
* 3-Sulfino-L-alanine => 3-Sulfinylpyruvate. 3-Sulfino-L-alanine + 2-Oxoglutarate <=> 3-Sulfinylpyruvate + L-Glutamate (R02619, EC 2.6.1.1). Catalysed by aspartate aminotransferase: A7E78_06405; aspartate aminotransferase: A7E78_04290.
* L-Cysteine <=> Mercaptopyruvate. L-Cysteine + 2-Oxoglutarate <=> Mercaptopyruvate + Glutamate (R00896, EC 2.6.1.1). Catalysed by aspartate aminotransferase: A7E78_06405; aspartate aminotransferase: A7E78_04290.
* L-Cysteate <=> 3-Sulfopyruvate. L-Cysteate + 2-Oxoglutarate <=> 3-Sulfopyruvate + L-Glutamate (R02433, EC 2.6.1.1). Catalysed by aspartate aminotransferase: A7E78_06405; aspartate aminotransferase: A7E78_04290.
* L-Cystine => Thiocysteine. L-Cystine + H2O <=> Pyruvate + Ammonia + Thiocysteine (R02408, EC 4.4.1.13). Catalysed by cysteine-S-conjugate beta-lyase: A7E78_04490; cysteine-S-conjugate beta-lyase: A7E78_12245.
* 3-Phosphonooxypyruvate <=> 3-Phospho-D-glycerate. 3-Phospho-D-glycerate + NAD+ <=> 3-Phosphonooxypyruvate + NADH + H+ (R01513, EC 1.1.1.95). Catalysed by D-3-phosphoglycerate dehydrogenase / 2-oxoglutarate reductase: A7E78_09270.
* O-Phospho-L-serine => L-Cysteine. O-Phospho-L-serine + Hydrogen sulfide <=> L-Cysteine + Orthophosphate (R07274, EC 2.5.1.47). Catalysed by cysteine synthase: A7E78_13750, A7E78_04420, A7E78_03600.
* O-Acetyl-L-serine => S-Sulfo-L-cysteine. O-Acetyl-L-serine + Thiosulfate <=> S-Sulfo-L-cysteine + Acetate (R03132, EC 2.5.1.144). Catalysed by S-sulfo-L-cysteine synthase (O-acetyl-L-serine-dependent): cysM (A7E78_08985).
* (2R)-3-Sulfolactate <=> 3-Sulfopyruvate. (2R)-3-Sulfolactate + NAD+ <=> 3-Sulfopyruvate + NADH + H+ (R07136, EC 1.1.1.37). Catalysed by malate dehydrogenase: A7E78_05910.

## Modules complete in this genome
* Cysteine biosynthesis, serine => cysteine (M00021)
* Methionine biosynthesis, aspartate => homoserine => methionine (M00017)
